Organism: Oryza barthii. Proteins placed by automatic annotation (unreviewed entries).

Sub-pathway: CO(2) and NH(3) from urea (urease route)
Step 1 of 1: urease (EC 3.5.1.5). Genes: OBART04G07420 (A0A0D3FU56)
  urea + 2 H2O + H(+) = hydrogencarbonate + 2 NH4(+) [RHEA:20557]

Pathway: urea degradation (nitrogen metabolism) in Oryza barthii.
